Organism: Fragaria vesca
Source: MapMan bin assignment (PLAZA 5.0)

Genes assigned to this bin (1):
- FvH4_6g02280

MapMan bin: Photosynthesis > calvin cycle > ribulose-1,5-bisphosphat carboxylase/oxygenase (RuBisCo) activity > RuBisCo assembly > assembly factor (RAF1)
Identifier: 1.2.1.2.5
Parent bin: Photosynthesis > calvin cycle > ribulose-1,5-bisphosphat carboxylase/oxygenase (RuBisCo) activity > RuBisCo assembly
